Leukotriene B4 biosynthesis in Parambassis ranga

Class: Lipid metabolism. Proteins placed by automatic annotation (unreviewed entries).

Member: leukotriene-A4 hydrolase (EC 3.3.2.6). Genes: lta4h (A0A6P7HRC6)
  leukotriene A4 + H2O = leukotriene B4 [RHEA:22324]
